Glycolysis in Kocuria palustris PEL

Class: Carbohydrate degradation. Proteins placed by automatic annotation (unreviewed entries).

Sub-pathway: D-glyceraldehyde 3-phosphate and glycerone phosphate from D-glucose
Step 3 of 4: 6-phosphofructokinase (EC 2.7.1.11). Genes: pfkA (C884_01157, M2XYA6)
  beta-D-fructose 6-phosphate + ATP = beta-D-fructose 1,6-bisphosphate + ADP + H(+) [RHEA:16109]
Step 4 of 4: fructose-bisphosphate aldolase (EC 4.1.2.13). Genes: C884_02132 (M2XWM5)
  beta-D-fructose 1,6-bisphosphate = D-glyceraldehyde 3-phosphate + dihydroxyacetone phosphate [RHEA:14729]

Sub-pathway: D-glyceraldehyde 3-phosphate from glycerone phosphate
Step 1 of 1: triose-phosphate isomerase (EC 5.3.1.1). Genes: tpiA (C884_00038, M2XYI3)
  D-glyceraldehyde 3-phosphate = dihydroxyacetone phosphate [RHEA:18585]

Sub-pathway: pyruvate from D-glyceraldehyde 3-phosphate
Step 2 of 5: phosphoglycerate kinase (EC 2.7.2.3). Genes: pgk (C884_00039, M2YH60)
  (2R)-3-phosphoglycerate + ATP = (2R)-3-phospho-glyceroyl phosphate + ADP [RHEA:14801]
Step 3 of 5: phosphoglycerate mutase (2,3-diphosphoglycerate-dependent) (EC 5.4.2.11); phosphoglycerate mutase (2,3-diphosphoglycerate-independent) (EC 5.4.2.12). Genes: gpmA (C884_00253, M2YD72)
  (2R)-2-phosphoglycerate = (2R)-3-phosphoglycerate [RHEA:15901]
Step 4 of 5: phosphopyruvate hydratase (EC 4.2.1.11). Genes: eno (C884_01273, M2XST0)
  (2R)-2-phosphoglycerate = phosphoenolpyruvate + H2O [RHEA:10164]
Step 5 of 5: pyruvate kinase (EC 2.7.1.40). Genes: C884_00062 (M2WH17)
  pyruvate + ATP = phosphoenolpyruvate + ADP + H(+) [RHEA:18157]
